Novobiocin biosynthesis - Kitasatospora camelliae
KEGG pathway kcm00401
Organism: Kitasatospora camelliae (Prokaryotes > Bacteria > Actinomycetota > Kitasatospora)
Genes are placed on KEGG's reference pathway by orthology. The organism may not use every step.
Only part of this genome's gene assignments is listed here.
Class: Metabolism > Biosynthesis of other secondary metabolites

Reactions:
  L-Tyrosine <=> 3-(4-Hydroxyphenyl)pyruvate. L-Tyrosine + 2-Oxoglutarate <=> 3-(4-Hydroxyphenyl)pyruvate + L-Glutamate (R00734, EC 2.6.1.1). Catalysed by aspartate aminotransferase: ABWK59_13850.
